MapMan bin: RNA processing > RNA modification > tRNA methylation > TRM8-TRM82 tRNA guanosine-methyltransferase complex > component TRM8
Species: Avicennia marina
Database: MapMan bin assignment (PLAZA 5.0)
Identifier: 16.5.7.3.1
Parent bin: RNA processing > RNA modification > tRNA methylation > TRM8-TRM82 tRNA guanosine-methyltransferase complex

Genes assigned to this bin (1):
- MSTRG.12122
